Organism: Solemya elarraichensis gill symbiont. Proteins placed by automatic annotation (unreviewed entries).

Sub-pathway: 5-phospho-alpha-D-ribose 1-diphosphate from D-ribose 5-phosphate (route I)
Step 1 of 1: ribose-phosphate diphosphokinase (EC 2.7.6.1). Genes: prs (BOW52_05530, A0A1T2L6J5)
  D-ribose 5-phosphate + ATP = 5-phospho-alpha-D-ribose 1-diphosphate + AMP + H(+) [RHEA:15609]

Pathway: 5-phospho-alpha-D-ribose 1-diphosphate biosynthesis (metabolic intermediate biosynthesis) in Solemya elarraichensis gill symbiont.
